Organism: Waddlia chondrophila WSU 86-1044, genome GCF_000092785.1 (Chlamydiota); 7 of 8 orthologous groups of one pathway present.

- Zwf, Glucose-6-phosphate dehydrogenase (COG0364; EC 1.1.1.49): WCW_RS05470 (WP_041941544.1, 515 aa)
- Pgl, 6-phosphogluconolactonase (COG0363; EC 3.1.1.31): WCW_RS05480 (WP_013182204.1, 253 aa)
- Gnd, 6-phosphogluconate dehydrogenase (COG0362; EC 1.1.1.44): WCW_RS01715 (WP_013181457.1, 484 aa)
- Rpe, Ribulose-5-phosphate 3-epimerase (COG0036; EC 5.1.3.1): WCW_RS04190 (WP_013181946.1, 234 aa)
- RpiA, Ribose 5-phosphate isomerase A (COG0120; EC 5.3.1.6): WCW_RS06475 (WP_227738799.1, 225 aa)
- TktA, Transketolase (COG0021; EC 2.2.1.1): WCW_RS01140 (WP_013181342.1, 678 aa)
- TalB, Transaldolase (COG0176; EC 2.2.1.2): WCW_RS02850 (WP_013181689.1, 315 aa)
Not found in this genome: RpiB (COG0698)

Pathway or system: Pentose phosphate pathway.
